Pathway: Citrate cycle (TCA cycle) - Pectobacterium aroidearum
KEGG pathway pari00020
Organism: Pectobacterium aroidearum (Prokaryotes > Bacteria > Enterobacteria > Pectobacterium)
Projected from a reference pathway through KEGG orthologs, so not all of it need apply to this organism.
Class: Metabolism > Carbohydrate metabolism

The citrate cycle (TCA cycle, Krebs cycle) is an important aerobic pathway for the final steps of the oxidation of carbohydrates and fatty acids. The cycle starts with acetyl-CoA, the activated form of acetate, derived from glycolysis and pyruvate oxidation for carbohydrates and from beta oxidation of fatty acids. The two-carbon acetyl group in acetyl-CoA is transferred to the four-carbon compound of oxaloacetate to form the six-carbon compound of citrate. In a series of reactions two carbons in citrate are oxidized to CO2 and the reaction pathway supplies NADH for use in the oxidative phosphorylation and other metabolic processes. The pathway also supplies important precursor metabolites including 2-oxoglutarate. At the end of the cycle the remaining four-carbon part is transformed back to oxaloacetate. According to the genome sequence data, many organisms seem to lack genes for the full cycle, but contain genes for specific segments.

Citrate cycle (TCA cycle, Krebs cycle) (module M00009, complete in this genome)
1. Acetyl-CoA + Oxaloacetate <=> Citrate. Citrate + CoA <=> Acetyl-CoA + H2O + Oxaloacetate (R00351, EC 2.3.3.1). Catalysed by citrate synthase: I2D83_01815, I2D83_15835.
2. Citrate <=> Isocitrate. Citrate <=> cis-Aconitate + H2O (R01325, EC 4.2.1.3). Catalysed by aconitate hydratase: acnA (I2D83_12705); aconitate hydratase 2 / 2-methylisocitrate dehydratase: acnB (I2D83_04050). Then: Isocitrate <=> cis-Aconitate + H2O (R01900, EC 4.2.1.3). Catalysed by aconitate hydratase: acnA; aconitate hydratase 2 / 2-methylisocitrate dehydratase: acnB. Alternatively: Citrate <=> Isocitrate (R01324, EC 4.2.1.3). Catalysed by aconitate hydratase: acnA; aconitate hydratase 2 / 2-methylisocitrate dehydratase: acnB.
3. Isocitrate => 2-Oxoglutarate. Isocitrate + NADP+ <=> Oxalosuccinate + NADPH + H+ (R01899, EC 1.1.1.42). Catalysed by isocitrate dehydrogenase: icd (I2D83_10195). Then: Oxalosuccinate <=> 2-Oxoglutarate + CO2 (R00268, EC 1.1.1.42). Catalysed by isocitrate dehydrogenase: icd. Alternatively: Isocitrate + NADP+ <=> 2-Oxoglutarate + CO2 + NADPH + H+ (R00267, EC 1.1.1.42). Catalysed by isocitrate dehydrogenase: icd.
4. 2-Oxoglutarate + Enzyme N6-(lipoyl)lysine => [Dihydrolipoyllysine-residue succinyltransferase] S-succinyldihydrolipoyllysine. 2-Oxoglutarate + Thiamin diphosphate <=> 3-Carboxy-1-hydroxypropyl-ThPP + CO2 (R00621, EC 1.2.4.2). Catalysed by 2-oxoglutarate dehydrogenase E1 component: I2D83_14720, sucA (I2D83_15810). Then: 3-Carboxy-1-hydroxypropyl-ThPP + Enzyme N6-(lipoyl)lysine <=> [Dihydrolipoyllysine-residue succinyltransferase] S-succinyldihydrolipoyllysine + Thiamin diphosphate (R03316, EC 1.2.4.2). Catalysed by 2-oxoglutarate dehydrogenase E1 component: I2D83_14720, sucA. Alternatively: 2-Oxoglutarate + Enzyme N6-(lipoyl)lysine <=> [Dihydrolipoyllysine-residue succinyltransferase] S-succinyldihydrolipoyllysine + CO2 (R01700, EC 1.2.4.2). Catalysed by 2-oxoglutarate dehydrogenase E1 component: I2D83_14720, sucA.
5. [Dihydrolipoyllysine-residue succinyltransferase] S-succinyldihydrolipoyllysine <=> Succinyl-CoA + Enzyme N6-(dihydrolipoyl)lysine. Succinyl-CoA + Enzyme N6-(dihydrolipoyl)lysine <=> CoA + [Dihydrolipoyllysine-residue succinyltransferase] S-succinyldihydrolipoyllysine (R02570, EC 2.3.1.61). Catalysed by 2-oxoglutarate dehydrogenase E2 component (dihydrolipoamide succinyltransferase): odhB (I2D83_14715), odhB (I2D83_15805).
6. Enzyme N6-(dihydrolipoyl)lysine <=> Enzyme N6-(lipoyl)lysine. Enzyme N6-(dihydrolipoyl)lysine + NAD+ <=> Enzyme N6-(lipoyl)lysine + NADH + H+ (R07618, EC 1.8.1.4). Catalysed by dihydrolipoyl dehydrogenase: lpdA (I2D83_03985), lpdA (I2D83_14710).
7. Succinyl-CoA <=> Succinate. ATP + Succinate + CoA <=> ADP + Orthophosphate + Succinyl-CoA (R00405, EC 6.2.1.5). Catalysed by succinyl-CoA synthetase alpha subunit: sucD (I2D83_15795); succinyl-CoA synthetase beta subunit: sucC (I2D83_15800).
8. Succinate <=> Fumarate. Quinone + Succinate <=> Hydroquinone + Fumarate (R02164, EC 1.3.5.1). Catalysed by succinate dehydrogenase flavoprotein subunit: sdhA (I2D83_15820); succinate dehydrogenase iron-sulfur subunit: I2D83_15815; succinate dehydrogenase cytochrome b subunit: sdhC (I2D83_15830); succinate dehydrogenase membrane anchor subunit: sdhD (I2D83_15825); succinate dehydrogenase flavoprotein subunit: frdA (I2D83_02605); succinate dehydrogenase iron-sulfur subunit: I2D83_02600; succinate dehydrogenase subunit C: frdC (I2D83_02595); succinate dehydrogenase subunit D: frdD (I2D83_02590).
9. Fumarate <=> (S)-Malate. (S)-Malate <=> Fumarate + H2O (R01082, EC 4.2.1.2). Catalysed by fumarate hydratase, class I: I2D83_17880; fumarate hydratase, class II: fumC (I2D83_11070).
10. (S)-Malate => Oxaloacetate. (S)-Malate + NAD+ <=> Oxaloacetate + NADH + H+ (R00342, EC 1.1.1.37). Catalysed by malate dehydrogenase: mdh (I2D83_18900). Alternatively: (S)-Malate + Quinone <=> Oxaloacetate + Hydroquinone (R00361, EC 1.1.5.4). Catalysed by malate dehydrogenase (quinone): mqo (I2D83_07300).

Pyruvate oxidation, pyruvate => acetyl-CoA (module M00307, complete in this genome)
1. Pyruvate + Thiamin diphosphate => 2-(alpha-Hydroxyethyl)thiamine diphosphate. Pyruvate + Thiamin diphosphate <=> 2-(alpha-Hydroxyethyl)thiamine diphosphate + CO2 (R00014, EC 1.2.4.1). Catalysed by pyruvate dehydrogenase E1 component: aceE (I2D83_03975).
2. 2-(alpha-Hydroxyethyl)thiamine diphosphate + Enzyme N6-(lipoyl)lysine <=> [Dihydrolipoyllysine-residue acetyltransferase] S-acetyldihydrolipoyllysine + Thiamin diphosphate (R03270, EC 1.2.4.1). Catalysed by pyruvate dehydrogenase E1 component: aceE.
3. [Dihydrolipoyllysine-residue acetyltransferase] S-acetyldihydrolipoyllysine <=> Acetyl-CoA + Enzyme N6-(dihydrolipoyl)lysine. Acetyl-CoA + Enzyme N6-(dihydrolipoyl)lysine <=> CoA + [Dihydrolipoyllysine-residue acetyltransferase] S-acetyldihydrolipoyllysine (R02569, EC 2.3.1.12). Catalysed by pyruvate dehydrogenase E2 component (dihydrolipoyllysine-residue acetyltransferase): aceF (I2D83_03980).
- Alternative to steps 1-3: Pyruvate => Acetyl-CoA. Pyruvate + CoA + NAD+ <=> Acetyl-CoA + CO2 + NADH + H+ (R00209, EC 1.2.1.104). Catalysed by pyruvate dehydrogenase E1 component: aceE; dihydrolipoyl dehydrogenase: lpdA; pyruvate dehydrogenase E2 component (dihydrolipoyllysine-residue acetyltransferase): aceF. Alternatively: 2 Reduced ferredoxin + Acetyl-CoA + CO2 + 2 H+ <=> 2 Oxidized ferredoxin + Pyruvate + CoA (R01196, EC 1.2.7.1). Catalysed by pyruvate-ferredoxin/flavodoxin oxidoreductase: nifJ (I2D83_18180). Alternatively: Pyruvate + CoA + Oxidized flavodoxin <=> Acetyl-CoA + CO2 + Reduced flavodoxin (R10866, EC 1.2.8.1). Catalysed by pyruvate-ferredoxin/flavodoxin oxidoreductase: nifJ.
4. Enzyme N6-(dihydrolipoyl)lysine <=> Enzyme N6-(lipoyl)lysine. Reaction R07618 (lpdA), as in step 6 of module M00009.

Further reactions
- Oxaloacetate => Phosphoenolpyruvate. ATP + Oxaloacetate <=> ADP + Phosphoenolpyruvate + CO2 (R00341, EC 4.1.1.49). Catalysed by phosphoenolpyruvate carboxykinase (ATP): pckA (I2D83_01890).

Compounds on the reference map, across all species
Pyruvate; Acetyl-CoA; 2-Oxoglutarate; Oxaloacetate; Succinate; Thiamin diphosphate; Phosphoenolpyruvate; Succinyl-CoA; Fumarate; (S)-Malate; Citrate; Isocitrate; cis-Aconitate; 2-(alpha-Hydroxyethyl)thiamine diphosphate; Oxalosuccinate; 3-Carboxy-1-hydroxypropyl-ThPP; Enzyme N6-(lipoyl)lysine; Enzyme N6-(dihydrolipoyl)lysine; [Dihydrolipoyllysine-residue succinyltransferase] S-succinyldihydrolipoyllysine; [Dihydrolipoyllysine-residue acetyltransferase] S-acetyldihydrolipoyllysine

Modules complete in this genome
- Citrate cycle, first carbon oxidation, oxaloacetate => 2-oxoglutarate (M00010)
- Citrate cycle, second carbon oxidation, 2-oxoglutarate => oxaloacetate (M00011)
- Gluconeogenesis, oxaloacetate => fructose-6P (M00003)
- Citrate cycle (TCA cycle, Krebs cycle) (M00009)
- Pyruvate oxidation, pyruvate => acetyl-CoA (M00307)

Related pathways
- Glycolysis / Gluconeogenesis; Ascorbate and aldarate metabolism; Fatty acid biosynthesis; Fatty acid degradation; Oxidative phosphorylation; Arginine biosynthesis; Alanine, aspartate and glutamate metabolism; Valine, leucine and isoleucine degradation; Tyrosine metabolism; D-Amino acid metabolism; Glyoxylate and dicarboxylate metabolism
